Organism: Adlercreutzia equolifaciens subsp. celatus DSM 18785. Proteins placed by automatic annotation (unreviewed entries).

Sub-pathway: L-glutamate 5-semialdehyde from L-glutamate
Step 1 of 2: glutamate 5-kinase (EC 2.7.2.11). Genes: proB (DMP10_06135, A0A3N0AU65)
  L-glutamate + ATP = L-glutamyl 5-phosphate + ADP [RHEA:14877]
Step 2 of 2: glutamate-5-semialdehyde dehydrogenase (EC 1.2.1.41). Genes: proA (DMP10_06130, A0A3N0ASP9)
  L-glutamate 5-semialdehyde + phosphate + NADP(+) = L-glutamyl 5-phosphate + NADPH + H(+) [RHEA:19541]

Sub-pathway: L-proline from L-glutamate 5-semialdehyde
Step 1 of 1: pyrroline-5-carboxylate reductase (EC 1.5.1.2). Genes: proC (DMP10_04595, A0A3N0AVM2)
  L-proline + NAD(+) = (S)-1-pyrroline-5-carboxylate + NADH + 2 H(+) [RHEA:14105]
  L-proline + NADP(+) = (S)-1-pyrroline-5-carboxylate + NADPH + 2 H(+) [RHEA:14109]

Pathway: L-proline biosynthesis (amino-acid biosynthesis) in Adlercreutzia equolifaciens subsp. celatus DSM 18785.
